A KEGG organism pathway
Organism: Electrophorus electricus (electric eel) (Eukaryotes > Animals > Fishes > Gymnotiformes)
The steps and any description are KEGG's general ones. This genome's genes are matched to them by orthology.

[Reaction sequence 1]
1) Uracil <=> 5,6-Dihydrouracil. 5,6-Dihydrouracil + NADP+ <=> Uracil + NADPH + H+ (R00978, EC 1.3.1.2). Catalysed by dihydropyrimidine dehydrogenase (NADP+): dpyda (113581184).
2) 5,6-Dihydrouracil <=> 3-Ureidopropionate. 5,6-Dihydrouracil + H2O <=> 3-Ureidopropionate (R02269, EC 3.5.2.2). Catalysed by dihydropyrimidinase: dpys (113577074).
3) 3-Ureidopropionate <=> beta-Alanine. 3-Ureidopropionate + H2O <=> beta-Alanine + CO2 + Ammonia (R00905, EC 3.5.1.6). Catalysed by beta-ureidopropionase: upb1 (113589476).
4) New starting compound: Thymine => (R)-5,6-Dihydrothymine. (R)-5,6-Dihydrothymine + NADP+ <=> Thymine + NADPH + H+ (R01415, EC 1.3.1.2). Catalysed by dihydropyrimidine dehydrogenase (NADP+): dpyda.
5) (R)-5,6-Dihydrothymine => (R)-3-Ureidoisobutyrate. (R)-5,6-Dihydrothymine + H2O <=> (R)-3-Ureidoisobutyrate (R03055, EC 3.5.2.2). Catalysed by dihydropyrimidinase: dpys.
6) (R)-3-Ureidoisobutyrate => (R)-3-Amino-2-methylpropanoate. (R)-3-Ureidoisobutyrate + H2O <=> (R)-3-Amino-2-methylpropanoate + CO2 + Ammonia (R04666, EC 3.5.1.6). Catalysed by beta-ureidopropionase: upb1.

[Reaction sequence 2 (genes listed for only part of it)]
1) Propanoyl-CoA <=> Propenoyl-CoA. Electron-transferring flavoprotein + Propanoyl-CoA <=> Reduced electron-transferring flavoprotein + Propenoyl-CoA (R04432, EC 1.3.8.1). Catalysed by butyryl-CoA dehydrogenase: acads (113583217). Alternatively: Propanoyl-CoA + Oxygen <=> Propenoyl-CoA + Hydrogen peroxide (R12356, EC 1.3.3.6). Catalysed by acyl-CoA oxidase: acox3 (113573498), acox1 (113583258).
2) Propenoyl-CoA <=> 3-Hydroxypropionyl-CoA. 3-Hydroxypropionyl-CoA <=> Propenoyl-CoA + H2O (R03045, EC 4.2.1.17). Catalysed by enoyl-CoA hydratase: echs1 (113582079); enoyl-CoA hydratase / 3-hydroxyacyl-CoA dehydrogenase / 3,2-trans-enoyl-CoA isomerase: ehhadh (113574639); enoyl-CoA hydratase / long-chain 3-hydroxyacyl-CoA dehydrogenase: 113586544, 113586545, hadhaa (113591046).
3) 3-Hydroxypropionyl-CoA <=> 3-Hydroxypropanoate. 3-Hydroxypropanoate + CoA <=> 3-Hydroxypropionyl-CoA + H2O (R03158, EC 3.1.2.4). Catalysed by 3-hydroxyisobutyryl-CoA hydrolase: hibch (113581354).
4) 3-Hydroxypropanoate <=> 3-Oxopropanoate. Reaction R01608. No gene is listed for this step.
5) 3-Oxopropanoate => Acetyl-CoA. 3-Oxopropanoate + CoA + NAD+ <=> Acetyl-CoA + CO2 + NADH + H+ (R00705, EC 1.2.1.18, 1.2.1.27). Catalysed by malonate-semialdehyde dehydrogenase (acetylating) / methylmalonate-semialdehyde dehydrogenase: aldh6a1 (113587014). Alternatively: 3-Oxopropanoate + CoA + NADP+ <=> Acetyl-CoA + CO2 + NADPH + H+ (R00706, EC 1.2.1.18). Catalysed by malonate-semialdehyde dehydrogenase (acetylating) / methylmalonate-semialdehyde dehydrogenase: aldh6a1.

[Further reactions]
* beta-Alanine <=> 3-Oxopropanoate. beta-Alanine + 2-Oxoglutarate <=> 3-Oxopropanoate + L-Glutamate (R00908, EC 2.6.1.19). Catalysed by 4-aminobutyrate aminotransferase / (S)-3-amino-2-methylpropionate transaminase: abat (113572841).
* Carnosine => beta-Alanine + L-Histidine. Carnosine + H2O <=> beta-Alanine + L-Histidine (R01166, EC 3.4.13.18, 3.4.13.20). Catalysed by beta-Ala-His dipeptidase: cndp1 (113574437); cytosolic nonspecific dipeptidase: cndp2 (113585121).
* beta-Alanyl-N(pi)-methyl-L-histidine => beta-Alanine. beta-Alanyl-N(pi)-methyl-L-histidine + H2O <=> beta-Alanine + N(pi)-Methyl-L-histidine (R03288, EC 3.4.13.20). Catalysed by beta-Ala-His dipeptidase: cndp1.
* L-Aspartate => beta-Alanine. L-Aspartate <=> beta-Alanine + CO2 (R00489, EC 4.1.1.11, 4.1.1.15). Catalysed by glutamate decarboxylase: gad1b (113570389), gad3 (113571985), gad1a (113581446), gad2 (113582148); sulfinoalanine decarboxylase / aspartate 1-decarboxylase: csad (113570398).
* Malonyl-CoA => Acetyl-CoA. Malonyl-CoA <=> Acetyl-CoA + CO2 (R00233, EC 4.1.1.9). Catalysed by malonyl-CoA decarboxylase: mlycd (113568093).
* Spermine => Spermidine + 3-Aminopropanal. Spermine + Oxygen + H2O <=> Spermidine + 3-Aminopropanal + Hydrogen peroxide (R09076, EC 1.5.3.16). Catalysed by spermine oxidase: paox1 (113572073), 113577205, 113577225, smox (113578998).
* 3-Aminopropanal => beta-Alanine. 3-Aminopropanal + NAD+ + H2O <=> beta-Alanine + NADH + H+ (R00904, EC 1.2.1.3, 1.2.1.5). Catalysed by aldehyde dehydrogenase (NAD+): 113569715, aldh3a2a (113569716), aldh16a1 (113580269), aldh3a2b (113583152), aldh2 (113589456); aldehyde dehydrogenase (NAD(P)+): aldh3b1 (113574356); aldehyde dehydrogenase family 9 member A1: aldh9a1b (113570097), aldh9a1a.1 (113581120); aldehyde dehydrogenase family 7 member A1: aldh7a1 (113589019).
* 4-Aminobutyraldehyde => 4-Aminobutanoate. 4-Aminobutyraldehyde + NAD+ + H2O <=> 4-Aminobutanoate + NADH + H+ (R02549, EC 1.2.1.3). Catalysed by aldehyde dehydrogenase (NAD+): 113569715, aldh3a2a, aldh16a1, aldh3a2b, aldh2; aldehyde dehydrogenase family 9 member A1: aldh9a1b, aldh9a1a.1; aldehyde dehydrogenase family 7 member A1: aldh7a1.
* 1,3-Diaminopropane => 3-Aminopropanal. 1,3-Diaminopropane + Oxygen + H2O <=> 3-Aminopropanal + Ammonia + Hydrogen peroxide (R03139, EC 1.4.3.21). Catalysed by primary-amine oxidase: 113580892.

[Compounds on the reference map, across all species]
Acetyl-CoA; L-Aspartate; Malonyl-CoA; beta-Alanine; Propanoyl-CoA; Uracil; L-Histidine; 3-Oxopropanoate; Spermidine; 4-Aminobutanoate; Malonate; Carnosine; 5,6-Dihydrouracil; 4-Aminobutyraldehyde; Spermine; Propynoate; Pantothenate; Propenoyl-CoA; 1,3-Diaminopropane; 3-Hydroxypropanoate; N-Acetyl-beta-alanine; beta-Alanyl-N(pi)-methyl-L-histidine; beta-Alanyl-CoA; 3-Ureidopropionate; D-4'-Phosphopantothenate; Quinolinate; beta-Alanyl-L-arginine; beta-Alanyl-L-lysine; 3-Aminopropanal; 3-Hydroxypropionyl-CoA; beta-Nitropropanoate; 3-Aminopropiononitrile

This pathway is beta-Alanine metabolism - Electrophorus electricus (electric eel).
KEGG pathway eee00410
Class: Metabolism > Metabolism of other amino acids

[Modules complete in this genome]
* Pyrimidine degradation, uracil => beta-alanine, thymine => 3-aminoisobutanoate (M00046)

[Related pathways]
* Fatty acid biosynthesis; Pyrimidine metabolism; Alanine, aspartate and glutamate metabolism; Arginine and proline metabolism; Propanoate metabolism; Pantothenate and CoA biosynthesis
